Organism: Tenacibaculum adriaticum. Proteins placed by automatic annotation (unreviewed entries).

Sub-pathway: L-histidine from 5-phospho-alpha-D-ribose 1-diphosphate
Step 1 of 9: ATP phosphoribosyltransferase (EC 2.4.2.17). Genes: hisG (C7447_102210, A0A5S5DVS9)
  1-(5-phospho-beta-D-ribosyl)-ATP + diphosphate = 5-phospho-alpha-D-ribose 1-diphosphate + ATP [RHEA:18473]
Step 3 of 9: phosphoribosyl-AMP cyclohydrolase (EC 3.5.4.19); phosphoribosyl-ATP diphosphatase (EC 3.6.1.31). Genes: hisI (C7447_102217, A0A5S5DW81)
  1-(5-phospho-beta-D-ribosyl)-5'-AMP + H2O = 1-(5-phospho-beta-D-ribosyl)-5-[(5-phospho-beta-D-ribosylamino)methylideneamino]imidazole-4-carboxamide [RHEA:20049]
  1-(5-phospho-beta-D-ribosyl)-ATP + H2O = 1-(5-phospho-beta-D-ribosyl)-5'-AMP + diphosphate + H(+) [RHEA:22828]
Step 4 of 9: 1-(5-phosphoribosyl)-5-[(5-phosphoribosylamino)methylideneamino]imidazole-4-carboxamide isomerase (EC 5.3.1.16). Genes: hisA (C7447_102215, A0A5S5DSN8)
  1-(5-phospho-beta-D-ribosyl)-5-[(5-phospho-beta-D-ribosylamino)methylideneamino]imidazole-4-carboxamide = 5-[(5-phospho-1-deoxy-D-ribulos-1-ylimino)methylamino]-1-(5-phospho-beta-D-ribosyl)imidazole-4-carboxamide [RHEA:15469]
Step 5 of 9: imidazole glycerol-phosphate synthase (EC 4.3.2.10). Genes: hisF (C7447_102216, A0A5S5DU53)
  5-[(5-phospho-1-deoxy-D-ribulos-1-ylimino)methylamino]-1-(5-phospho-beta-D-ribosyl)imidazole-4-carboxamide + L-glutamine = D-erythro-1-(imidazol-4-yl)glycerol 3-phosphate + 5-amino-1-(5-phospho-beta-D-ribosyl)imidazole-4-carboxamide + L-glutamate + H(+) [RHEA:24793]
Step 5 of 9: imidazole glycerol-phosphate synthase (EC 4.3.2.10); glutaminase (EC 3.5.1.2). Genes: hisH (C7447_102214, A0A5S5DV24)
  5-[(5-phospho-1-deoxy-D-ribulos-1-ylimino)methylamino]-1-(5-phospho-beta-D-ribosyl)imidazole-4-carboxamide + L-glutamine = D-erythro-1-(imidazol-4-yl)glycerol 3-phosphate + 5-amino-1-(5-phospho-beta-D-ribosyl)imidazole-4-carboxamide + L-glutamate + H(+) [RHEA:24793]
  L-glutamine + H2O = L-glutamate + NH4(+) [RHEA:15889]
Step 6 of 9: imidazoleglycerol-phosphate dehydratase (EC 4.2.1.19); histidinol-phosphatase (EC 3.1.3.15). Genes: hisB (C7447_102213, A0A5S5DSZ5)
  D-erythro-1-(imidazol-4-yl)glycerol 3-phosphate = 3-(imidazol-4-yl)-2-oxopropyl phosphate + H2O [RHEA:11040]
  L-histidinol phosphate + H2O = L-histidinol + phosphate [RHEA:14465]
Step 7 of 9: histidinol-phosphate transaminase (EC 2.6.1.9). Genes: hisC (C7447_102212, A0A5S5DT82)
  L-histidinol phosphate + 2-oxoglutarate = 3-(imidazol-4-yl)-2-oxopropyl phosphate + L-glutamate [RHEA:23744]
Step 9 of 9: histidinol dehydrogenase (EC 1.1.1.23). Genes: hisD (C7447_102211, A0A5S5DSJ1)
  L-histidinol + 2 NAD(+) + H2O = L-histidine + 2 NADH + 3 H(+) [RHEA:20641]

Pathway: L-histidine biosynthesis (amino-acid biosynthesis) in Tenacibaculum adriaticum.
